Fatty acid degradation - Pseudactinotalea sp. HY158
KEGG pathway psei00071
Organism: Pseudactinotalea sp. HY158 (Prokaryotes > Bacteria > Actinomycetota > Pseudactinotalea)
Genes are placed on KEGG's reference pathway by orthology. The organism may not use every step.
Class: Metabolism > Lipid metabolism

[beta-Oxidation (module M00087, partly present)]
(1) Palmitoyl-CoA => trans-Hexadec-2-enoyl-CoA. Palmitoyl-CoA + FAD <=> trans-Hexadec-2-enoyl-CoA + FADH2 (R01279, EC 1.3.3.6). Catalysed by acyl-CoA oxidase: GCE65_14805.
(2) trans-Hexadec-2-enoyl-CoA <=> (S)-3-Hydroxyhexadecanoyl-CoA. Reaction R04738. No gene is listed for this step.
(3) (S)-3-Hydroxyhexadecanoyl-CoA <=> 3-Oxopalmitoyl-CoA. Reaction R04737. No gene is listed for this step.
(4) 3-Oxopalmitoyl-CoA <=> Tetradecanoyl-CoA + Acetyl-CoA. Tetradecanoyl-CoA + Acetyl-CoA <=> CoA + 3-Oxopalmitoyl-CoA (R03991, EC 2.3.1.16). Catalysed by acetyl-CoA acyltransferase: GCE65_07105.
(5) Tetradecanoyl-CoA => trans-Tetradec-2-enoyl-CoA. Tetradecanoyl-CoA + FAD <=> trans-Tetradec-2-enoyl-CoA + FADH2 (R03990, EC 1.3.3.6). Catalysed by acyl-CoA oxidase: GCE65_14805.
(6) trans-Tetradec-2-enoyl-CoA <=> (S)-3-Hydroxytetradecanoyl-CoA. Reaction R04740. No gene is listed for this step.
(7) (S)-3-Hydroxytetradecanoyl-CoA <=> 3-Oxotetradecanoyl-CoA. Reaction R04739. No gene is listed for this step.
(8) 3-Oxotetradecanoyl-CoA <=> Lauroyl-CoA + Acetyl-CoA. Lauroyl-CoA + Acetyl-CoA <=> CoA + 3-Oxotetradecanoyl-CoA (R03858, EC 2.3.1.16). Catalysed by acetyl-CoA acyltransferase: GCE65_07105.
(9) Lauroyl-CoA => 2-trans-Dodecenoyl-CoA. Lauroyl-CoA + FAD <=> 2-trans-Dodecenoyl-CoA + FADH2 (R03857, EC 1.3.3.6). Catalysed by acyl-CoA oxidase: GCE65_14805.
(10) 2-trans-Dodecenoyl-CoA <=> (S)-3-Hydroxydodecanoyl-CoA. Reaction R04170. No gene is listed for this step.
(11) (S)-3-Hydroxydodecanoyl-CoA <=> 3-Oxododecanoyl-CoA. Reaction R04741. No gene is listed for this step.
(12) 3-Oxododecanoyl-CoA <=> Decanoyl-CoA + Acetyl-CoA. Decanoyl-CoA + Acetyl-CoA <=> CoA + 3-Oxododecanoyl-CoA (R04742, EC 2.3.1.16). Catalysed by acetyl-CoA acyltransferase: GCE65_07105.
(13) Decanoyl-CoA => trans-Dec-2-enoyl-CoA. Decanoyl-CoA + FAD <=> trans-Dec-2-enoyl-CoA + FADH2 (R04754, EC 1.3.3.6). Catalysed by acyl-CoA oxidase: GCE65_14805.
(14) trans-Dec-2-enoyl-CoA <=> (S)-Hydroxydecanoyl-CoA. Reaction R04744. No gene is listed for this step.
(15) (S)-Hydroxydecanoyl-CoA <=> 3-Oxodecanoyl-CoA. Reaction R04743. No gene is listed for this step.
(16) 3-Oxodecanoyl-CoA <=> Octanoyl-CoA + Acetyl-CoA. Octanoyl-CoA + Acetyl-CoA <=> CoA + 3-Oxodecanoyl-CoA (R03778, EC 2.3.1.16). Catalysed by acetyl-CoA acyltransferase: GCE65_07105.
(17) Octanoyl-CoA => trans-Oct-2-enoyl-CoA. Octanoyl-CoA + FAD <=> trans-Oct-2-enoyl-CoA + FADH2 (R03777, EC 1.3.3.6). Catalysed by acyl-CoA oxidase: GCE65_14805.
(18) trans-Oct-2-enoyl-CoA <=> (S)-3-Hydroxyoctanoyl-CoA. Reaction R04746. No gene is listed for this step.
(19) (S)-3-Hydroxyoctanoyl-CoA <=> 3-Oxooctanoyl-CoA. Reaction R04745. No gene is listed for this step.
(20) 3-Oxooctanoyl-CoA <=> Hexanoyl-CoA + Acetyl-CoA. Hexanoyl-CoA + Acetyl-CoA <=> CoA + 3-Oxooctanoyl-CoA (R04747, EC 2.3.1.16). Catalysed by acetyl-CoA acyltransferase: GCE65_07105.
(21) Hexanoyl-CoA => trans-Hex-2-enoyl-CoA. Hexanoyl-CoA + FAD <=> trans-Hex-2-enoyl-CoA + FADH2 (R04751, EC 1.3.3.6). Catalysed by acyl-CoA oxidase: GCE65_14805.
(22) trans-Hex-2-enoyl-CoA <=> (S)-Hydroxyhexanoyl-CoA. Reaction R04749. No gene is listed for this step.
(23) (S)-Hydroxyhexanoyl-CoA <=> 3-Oxohexanoyl-CoA. Reaction R04748. No gene is listed for this step.
(24) 3-Oxohexanoyl-CoA <=> Butanoyl-CoA + Acetyl-CoA. Acetyl-CoA + Butanoyl-CoA <=> CoA + 3-Oxohexanoyl-CoA (R01177, EC 2.3.1.16, 2.3.1.9). Catalysed by acetyl-CoA C-acetyltransferase: GCE65_14820; acetyl-CoA acyltransferase: GCE65_07105.
(25) Butanoyl-CoA => Crotonoyl-CoA. Butanoyl-CoA + FAD <=> FADH2 + Crotonoyl-CoA (R01175, EC 1.3.3.6). Catalysed by acyl-CoA oxidase: GCE65_14805.
(26) Crotonoyl-CoA <=> (S)-3-Hydroxybutanoyl-CoA. Reaction R03026. No gene is listed for this step.
(27) (S)-3-Hydroxybutanoyl-CoA <=> Acetoacetyl-CoA. Reaction R01975. No gene is listed for this step.
(28) Acetoacetyl-CoA <=> Acetyl-CoA. 2 Acetyl-CoA <=> CoA + Acetoacetyl-CoA (R00238, EC 2.3.1.16, 2.3.1.9). Catalysed by acetyl-CoA C-acetyltransferase: GCE65_14820; acetyl-CoA acyltransferase: GCE65_07105.

[Further reactions]
- Hexadecanoic acid <=> Palmitoyl-CoA. ATP + Hexadecanoic acid + CoA <=> AMP + Palmitoyl-CoA + Diphosphate (R01280, EC 6.2.1.3). Catalysed by long-chain-fatty-acid---CoA ligase: GCE65_02470, GCE65_06870.
- Aldehyde <=> Fatty acid. Aldehyde + NAD+ + H2O <=> Fatty acid + NADH + H+ (R00631, EC 1.2.1.3). Catalysed by aldehyde dehydrogenase (NAD+): GCE65_12965, GCE65_15285.
- Oxidized rubredoxin => Reduced rubredoxin. 2 Reduced rubredoxin + NAD+ + H+ <=> 2 Oxidized rubredoxin + NADH (R02000, EC 1.18.1.3). Catalysed by 3-phenylpropionate/trans-cinnamate dioxygenase ferredoxin reductase component: GCE65_08755, GCE65_13200.

[Modules complete in this genome]
- beta-Oxidation, acyl-CoA synthesis (M00086)
